Neuroactive ligand signaling - Pungitius pungitius (ninespine stickleback)
KEGG pathway ppug04082
Organism: Pungitius pungitius (ninespine stickleback) (Eukaryotes > Animals > Fishes > other Teleostei)
Derived from the reference map by orthology, which does not show that the pathway is active here.
Class: Environmental Information Processing > Signaling molecules and interaction

[Interactions and regulation (reference wiring, genes placed by orthology)]
  plcb1l group (plcb1l, plcb1, plcb3, plcb2, 119194530 [PLCB]) is linked to prkcaa group (prkcaa, prkcab, prkcg, 119217370 [PRKCB]) via Diacylglycerol.
  L-Glutamate is linked to grm1a group (grm1a, grm1b, grm5b, grm5a), grm2b group (grm2b, grm2a, grm3, grm4, grm6a, grm6b, grm7, grm8b, grm8a, 119222557 [GRM4], 119222468 [GRM7]), grin3a group (grin3a, grin3bb, grin1b, grin1a, grin2aa, grin2bb, grin2ba, grin2ca, grin2db, grin2da, 119227235 [GRIN3B], 119212985 [GRIN2C]), gria1a group (gria1a, gria2b, gria4a, 119215300 [GRIA1], 119218641 [GRIA2], 119215076 [GRIA4]), grik1a group (grik1a, grik2, grik3, grik4, grik5, 119218973 [GRIK1], 119194589 [GRIK2], 119218930 [GRIK5]) and slc1a2b group (slc1a2b, slc1a3a, slc1a6, slc1a7a, slc1a7b, slc1a8b, 119229738 [SLC1A2], 119226589 [SLC1A3], 119217269 [SLC1A7]) (relation type not given).
  grm1a group activates gnas/119229533 [GNAS].
  gnas/119229533 [GNAS] activates adcy2a group (adcy2a, adcy3a, adcy5, adcy7, adcy8, adcy9a, 119209156 [ADCY1], 119219461 [ADCY2], 119194580 [ADCY3], 119222278 [ADCY6], si:dkey-206f10.1, 119220190 [ADCY9]).
  adcy2a group is linked to prkacbb group (prkacbb, prkacba, prkacaa, 119217641 [PKA]) via 3',5'-Cyclic AMP.
  grm2b group activates gnb5a group (gnb5a, gnb5b, gnai1, gnao1a, gnao1b, gnb1b, gnb2, gnb3a, gnb3b, gng3, gng5, gng7, gng10, gngt1, gngt2b, gng13b, gng12a, gng12b, gng8, 119196141 [GNAI], 119229944 [GNAI], 119230022 [GNAI], 119221890 [GNB1], 119214547 [GNG4], 119220316 [GNG5], si:ch211-286b5.5, 119217374 [GNG13], 119227540 [GNG2], 119220808 [GNG12]).
  gnb5a group inhibits adcy3a group (adcy2a, adcy3a, adcy5, adcy7, adcy8, adcy9a, 119209156 [ADCY1], 119219461 [ADCY2], 119194580 [ADCY3], 119222278 [ADCY6], si:dkey-206f10.1, 119220190 [ADCY9], 119195262 [GABRR]).
  Calcium cation/Sodium cation is linked to grin3a group (relation type not given).
  Sodium cation is linked to gria1a group (relation type not given).
  L-Adrenaline/L-Noradrenaline is linked to adra1d group (adra1d, adra1aa, 119211065 [ADRA1B], 119226444 [ADRA1A]), adrb1/adrb2a/119214925 [ADRB2], adra2a group (adra2a, adra2b, adra2db, adra2c, 119214103 [ADRA2A], 119195520 [ADRA2B], 119196170 [ADRA2C], 119221660 [ADRA2C]) and slc6a2 (relation type not given).
  adra1d group activates gna11b/119216773 [GNA11].
  gna11b/119216773 [GNA11] activates plcb1l group.
  adra2a group activates gnb5a group.
  gnb5a group inhibits adcy2a group.
  adrb1/adrb2a/119214925 [ADRB2] activates gnas/119229533 [GNAS].
  L-Adrenaline/L-Noradrenaline is linked to slc18a2/119220574 [SLC18A1_2]/119225242 [SLC18A1_2] (relation type not given).
  Sodium cation/Calcium cation is linked to grik1a group (relation type not given).
  L-Glutamate is linked to slc17a6b group (slc17a6b, slc17a8, slc17a6a, slc17a7a, 119212781 [SLC17A6_7_8]) (relation type not given).
  Histamine is linked to hrh1 and hrh2a/hrh2b (relation type not given).
  hrh2a/hrh2b activates gnas/119229533 [GNAS].
  hrh1 activates gna11b/119216773 [GNA11].
  Histamine is linked to slc18a2/119220574 [SLC18A1_2]/119225242 [SLC18A1_2] (relation type not given).
  4-Aminobutanoate is linked to gabbr2/119197923 [GABBR], gabra6a group (gabra6a, gabra4, gabra3, gabra1, gabra6b, gabra5, gabrb2a, gabrb3, gabrb1, gabrd, gabrg2, gabrg1, gabrp, gabrzb, gabrb4, 119195262 [GABRR], 119210759 [GABRA], 119222915 [GABRA], 119215935 [GABRB], 119222898 [GABRB], 119215366 [GABRG], 119217015 [GABRG]) and slc6a1b group (slc6a1b, slc6a11b, 119211465 [SLC6A1], 119221976 [SLC6A1], 119209256 [SLC6A12]) (relation type not given).
  gabbr2/119197923 [GABBR] activates gnb5a group.
  Glycine is linked to glra1 group (glra1, glrbb, 119217818 [GLRB], 119217820 [GLRA3]) and slc6a5/slc6a9 (relation type not given).
  Cl- is linked to glra1 group (relation type not given).
  4-Aminobutanoate is linked to slc32a1/119195313 [SLC32A]/119223430 [SLC32A] (relation type not given).
  ATP/ADP/UTP is linked to p2ry1 group (p2ry1, p2ry4, 119194281 [P2RY1], 119196282 [P2RY1], si:dkey-78k11.9, 119214217 [P2RY2], 119222702 [P2RY4], 119221960 [P2RY6]) (relation type not given).
  p2ry1 group activates gna11b/119216773 [GNA11].
  Acetylcholine is linked to chrm3b group (chrm3b, chrm3a, chrm5b, chrm5a), chrm2a group (chrm2a, chrm4b, chrm4a, 119196742 [CHRM2]) and chrna3 group (chrna3, chrna4b, chrnb4, 119211624 [CHRNB2]) (relation type not given).
  chrm2a group activates gnb5a group.
  chrm3b group activates gna11b/119216773 [GNA11].
  Glycine is linked to slc32a1/119195313 [SLC32A]/119223430 [SLC32A] (relation type not given).
  ADP/UDP-glucose is linked to 119228811 [P2RY13]/119222742 [P2RY12] (relation type not given).
  119228811 [P2RY13]/119222742 [P2RY12] activates gnb5a group.
  ATP is linked to p2rx2 group (p2rx2, p2rx3a, p2rx5, 119217586 [P2RX3], 119225134 [P2RX4], 119214441 [P2RX5]) (relation type not given).
  ATP is linked to adora1b/119229753 [ADORA1] (relation type not given).
  adora1b/119229753 [ADORA1] activates gnas/119229533 [GNAS].
  Adenosine is linked to adora2aa/adora2ab/adora2b (relation type not given).
  adora2aa/adora2ab/adora2b activates gnb5a group.
  Sodium cation/Calcium cation is linked to p2rx2 group (relation type not given).
  ache/119211027 [ACHE] is linked to chata/119213280 [CHAT] via Choline.
  chata/119213280 [CHAT] is linked to slc18a3b/slc18a3a via Acetylcholine.
  Sodium cation/Calcium cation is linked to chrna3 group (relation type not given).
  ATP is linked to slc17a9b/119222422 [SLC17A9] (relation type not given).
  Dopamine is linked to drd1a/drd1b/119217821 [DRD1], drd5a/119214215 [DRD5], drd2l group (drd2l, drd2a, drd3, drd4a, drd4b) and slc6a3 (relation type not given).
  drd2l group activates gnb5a group.
  gnb5a group inhibits adcy5.
  drd5a/119214215 [DRD5] activates gnas/119229533 [GNAS].
  gnas/119229533 [GNAS] activates adcy5.
  adcy5 is linked to prkacbb group via 3',5'-Cyclic AMP.
  Dopamine is linked to slc18a2/119220574 [SLC18A1_2]/119225242 [SLC18A1_2] (relation type not given).
  agrp/asip2b inhibits mc4r.
  mc4r activates gnas/119229533 [GNAS].
  pdyn activates ogfrl1 group (ogfrl1, oprd1b, oprd1a, oprk1, oprl1, oprm1, 119221989 [OGFR], 119198929 [OPRK1]).
  ogfrl1 group activates gnb5a group.
  si:ch211-131k2.2 activates tacr1a.
  tacr1a activates gna11b/119216773 [GNA11].
  Serotonin is linked to htr2b/htr2cl1/119229115 [HTR2], htr4 group (htr4, htr6, htr7c, 119217616 [HTR4], si:dkey-247m21.3, 119214305 [HTR7]), htr1aa group (htr1aa, htr1ab, htr1d, htr1b, htr1fa, htr5ab, 119195064 [HTR1], 119195358 [HTR1]), 119212831 [HTR3] group (119212831 [HTR3], 119213111 [HTR3], 119216634 [HTR3], 119217276 [HTR3], 119217277 [HTR3], 119220198 [HTR3], 134107880 [HTR3]) and slc6a4a/slc6a4b (relation type not given).
  htr1aa group activates gnb5a group.
  htr4 group activates gnas/119229533 [GNAS].
  htr2b/htr2cl1/119229115 [HTR2] activates gna11b/119216773 [GNA11].
  tac3a activates tacr3a/tacr3l.
  tacr3a/tacr3l activates gna11b/119216773 [GNA11].
  tacr2 activates gna11b/119216773 [GNA11].
  Sodium cation is linked to 119212831 [HTR3] group (relation type not given).
  Serotonin is linked to slc18a2/119220574 [SLC18A1_2]/119225242 [SLC18A1_2] (relation type not given).

[Genes]
  119213280: choline O-acetyltransferase [K00623; EC 2.3.1.6]
  chata (119214551): choline O-acetyltransferase [K00623; EC 2.3.1.6]
  119211027: acetylcholinesterase [K01049; EC 3.1.1.7]
  ache (119223410): acetylcholinesterase [K01049; EC 3.1.1.7]
  prkcaa (119218609): protein kinase C, alpha, a isoform X1 [K02677; EC 2.7.11.13]
  prkcab (119220222): protein kinase C alpha type isoform X1 [K02677; EC 2.7.11.13]
  119196742: muscarinic acetylcholine receptor M2 [K04130]
  chrm2a (119210355): muscarinic acetylcholine receptor M2 [K04130]
  chrm3b (119213237): muscarinic acetylcholine receptor M3 [K04131]
  chrm3a (119214507): muscarinic acetylcholine receptor M3 [K04131]
  chrm4b (119196053): muscarinic acetylcholine receptor M4 [K04132]
  chrm4a (119209632): muscarinic acetylcholine receptor M4 [K04132]
  chrm5b (119195141): muscarinic acetylcholine receptor M5 [K04133]
  chrm5a (119227453): muscarinic acetylcholine receptor M5 [K04133]
  adra1aa (119224566): adrenergic receptor alpha-1A [K04135]
  119226444: adrenergic receptor alpha-1A [K04135]
  119211065: alpha-1A adrenergic receptor-like [K04136]
  adra1d (119218596): adrenergic receptor alpha-1D [K04137]
  119214103: adrenergic receptor alpha-2A [K04138]
  adra2a (119218661): adrenergic receptor alpha-2A [K04138]
  119195520: adrenergic receptor alpha-2B [K04139]
  adra2b (119225509): adrenergic receptor alpha-2B [K04139]
  119196170: adrenergic receptor alpha-2C [K04140]
  adra2db (119210024): adrenergic receptor alpha-2C [K04140]
  adra2c (119217728): adrenergic receptor alpha-2C [K04140]
  119221660: adrenergic receptor alpha-2C [K04140]
  adrb1 (119212437): adrenergic receptor beta-1 [K04141]
  adrb2a (119211304): adrenergic receptor beta-2 [K04142]
  119214925: adrenergic receptor beta-2 [K04142]
  drd1a (119210886): dopamine receptor D1 [K04144]
  drd1b (119215917): dopamine receptor D1 [K04144]
  119217821: dopamine receptor D1 [K04144]
  drd2l (119196936): dopamine receptor D2 [K04145]
  drd2a (119218175): dopamine receptor D2 [K04145]
  drd3 (119198815): dopamine receptor D3 [K04146]
  drd4a (119196202): dopamine receptor D4 [K04147]
  drd4b (119224960): dopamine receptor D4 [K04147]
  hrh1 (119229403): histamine receptor H1 [K04149]
  hrh2a (119210869): histamine receptor H2 [K04150]
  hrh2b (119215463): histamine receptor H2 [K04150]
  119195064: 5-hydroxytryptamine receptor 1 [K04153]
  119195358: 5-hydroxytryptamine receptor 1 [K04153]
  htr1aa (119225291): 5-hydroxytryptamine receptor 1 [K04153]
  htr1ab (119226768): 5-hydroxytryptamine receptor 1 [K04153]
  htr1d (119228042): 5-hydroxytryptamine receptor 1 [K04153]
  htr1b (119228182): 5-hydroxytryptamine receptor 1 [K04153]
  htr1fa (119229278): 5-hydroxytryptamine receptor 1 [K04153]
  htr2b (119216465): 5-hydroxytryptamine receptor 2 [K04157]
  htr2cl1 (119222928): 5-hydroxytryptamine receptor 2 [K04157]
  119229115: 5-hydroxytryptamine receptor 2 [K04157]
  htr4 (119210960): 5-hydroxytryptamine receptor 4 [K04160]
  119217616: 5-hydroxytryptamine receptor 4 [K04160]
  si:dkey-247m21.3 (119226337): 5-hydroxytryptamine receptor 4 [K04160]
  htr5ab (119198886): 5-hydroxytryptamine receptor 5 [K04161]
  htr6 (119223634): 5-hydroxytryptamine receptor 6 [K04162]
  119214305: 5-hydroxytryptamine receptor 7 [K04163]
  htr7c (119225558): 5-hydroxytryptamine receptor 7 [K04163]
  mc4r (119199026): melanocortin 4 receptor [K04202]
  oprd1b (119197569): delta-type opioid receptor [K04213]
  oprd1a (119219669): delta-type opioid receptor [K04213]
  119198929: kappa-type opioid receptor [K04214]
  oprk1 (119203818): kappa-type opioid receptor [K04214]
  oprm1 (119214308): mu-type opioid receptor [K04215]
  oprl1 (119222521): nociceptin receptor [K04216]
  tacr1a (119225178): tachykinin receptor 1 [K04222]
  tacr2 (119226604): tachykinin receptor 2 [K04223]
  tacr3a (119218481): tachykinin receptor 3 [K04224]
  tacr3l (119218574): tachykinin receptor 3 [K04224]
  adora1b (119222793): adenosine receptor A1b isoform X1 [K04265]
  119229753: adenosine receptor A1 [K04265]
  adora2aa (119225147): adenosine receptor A2a [K04266]
  adora2ab (119227047): adenosine receptor A2a [K04266]
  adora2b (119214946): adenosine receptor A2b [K04267]
  119214217: P2Y purinoceptor 2 [K04269]
  119194281: P2Y purinoceptor 1 [K04270]
  119196282: P2Y purinoceptor 1 [K04270]
  p2ry1 (119221449): P2Y purinoceptor 1 [K04270]
  si:dkey-78k11.9 (119223786): P2Y purinoceptor 1 [K04270]
  p2ry4 (119210465): P2Y purinoceptor 4 [K04271]
  119222702: P2Y purinoceptor 4 [K04271]
  119221960: P2Y purinoceptor 6 [K04272]
  119222742: P2Y purinoceptor 12 [K04298]
  prkacbb (119206876): protein kinase, cAMP-dependent, catalytic, beta b [K04345; EC 2.7.11.11]
  prkacba (119216287): protein kinase, cAMP-dependent, catalytic, beta a isoform X1 [K04345; EC 2.7.11.11]
  119217641: protein kinase A [K04345; EC 2.7.11.11]
  prkacaa (119220127): protein kinase, cAMP-dependent, catalytic, alpha, genome duplicate a isoform X1 [K04345; EC 2.7.11.11]
  gng12a (119209626): guanine nucleotide-binding protein G(I)/G(S)/G(O) subunit gamma-12 [K04347]
  gng12b (119216271): guanine nucleotide-binding protein G(I)/G(S)/G(O) subunit gamma-12 [K04347]
  119220808: guanine nucleotide-binding protein G(I)/G(S)/G(O) subunit gamma-12 [K04347]
  gnao1a (119195856): guanine nucleotide-binding protein G(o) subunit alpha [K04534]
  gnao1b (119197056): guanine nucleotide-binding protein G(o) subunit alpha [K04534]
  119221890: guanine nucleotide-binding protein G(I)/G(S)/G(T) subunit beta-1 [K04536]
  gnb1b (119229671): guanine nucleotide-binding protein G(I)/G(S)/G(T) subunit beta-1 [K04536]
  gnb2 (119215153): guanine nucleotide-binding protein G(I)/G(S)/G(T) subunit beta-2 [K04537]
  gnb5a (119196284): guanine nucleotide-binding protein subunit beta-5 [K04539]
  gnb5b (119227534): guanine nucleotide-binding protein subunit beta-5 [K04539]
  gng3 (119215363): guanine nucleotide-binding protein G(I)/G(S)/G(O) subunit gamma-3 [K04540]
  119214547: guanine nucleotide-binding protein G(I)/G(S)/G(O) subunit gamma-4 [K04541]
  gng5 (119209793): guanine nucleotide-binding protein G(I)/G(S)/G(O) subunit gamma-5 [K04542]
  119220316: guanine nucleotide-binding protein G(I)/G(S)/G(O) subunit gamma-5 [K04542]
  gng7 (119227590): guanine nucleotide-binding protein G(I)/G(S)/G(O) subunit gamma-7 [K04543]
  gng8 (119215579): guanine nucleotide-binding protein G(I)/G(S)/G(O) subunit gamma-8 [K04544]
  si:ch211-286b5.5 (119218508): guanine nucleotide-binding protein G(I)/G(S)/G(O) subunit gamma-10 [K04545]
  gng10 (119226944): guanine nucleotide-binding protein G(I)/G(S)/G(O) subunit gamma-10 [K04545]
  119217374: guanine nucleotide-binding protein G(I)/G(S)/G(O) subunit gamma-13 [K04547]
  gng13b (119220151): guanine nucleotide-binding protein G(I)/G(S)/G(O) subunit gamma-13 [K04547]
  gngt1 (119219369): guanine nucleotide-binding protein G(T) subunit gamma-T1 [K04548]
  gngt2b (119213151): guanine nucleotide-binding protein G(I)/G(S)/G(O) subunit gamma-T2 [K04549]
  grm1a (119195374): metabotropic glutamate receptor 1 isoform X1 [K04603]
  grm1b (119227715): metabotropic glutamate receptor 1b isoform X1 [K04603]
  grm5b (119194615): metabotropic glutamate receptor 5 [K04604]
  grm5a (119215362): metabotropic glutamate receptor 5 [K04604]
  grm2b (119229767): metabotropic glutamate receptor 2 [K04605]
  grm2a (119230137): metabotropic glutamate receptor 2 [K04605]
  grm3 (119195777): metabotropic glutamate receptor 3 [K04606]
  119222557: metabotropic glutamate receptor 4 [K04607]
  grm4 (119229709): metabotropic glutamate receptor 4 [K04607]
  grm6a (119222840): metabotropic glutamate receptor 6 [K04608]
  grm6b (119229975): metabotropic glutamate receptor 6 [K04608]
  119222468: metabotropic glutamate receptor 7 [K04609]
  grm7 (119229834): metabotropic glutamate receptor 7 [K04609]
  grm8b (119195620): metabotropic glutamate receptor 8 [K04610]
  grm8a (119210626): metabotropic glutamate receptor 8 [K04610]
  119197923: gamma-aminobutyric acid type B receptor subunit 2-like [K04615]
  gabbr2 (119218876): gamma-aminobutyric acid type B receptor subunit 2 [K04615]
  119196141: guanine nucleotide-binding protein G(i) subunit alpha-1 [K04630]
  gnai1 (119210377): guanine nucleotide-binding protein G(i) subunit alpha-1 [K04630]
  119229944: guanine nucleotide-binding protein G(i) subunit alpha-2-like [K04630]
  119230022: guanine nucleotide-binding protein G(i) subunit alpha-2 [K04630]
  gnas (119222383): guanine nucleotide-binding protein G(s) subunit alpha [K04632]
  119229533: guanine nucleotide-binding protein G(s) subunit alpha [K04632]
  119216773: guanine nucleotide-binding protein subunit alpha-11 [K04635]
  gna11b (119227252): guanine nucleotide-binding protein subunit alpha-11 [K04635]
  chrna3 (119227123): nicotinic acetylcholine receptor alpha-3 [K04805]
  chrna4b (119223422): nicotinic acetylcholine receptor alpha-4 [K04806]
  119211624: neuronal acetylcholine receptor subunit beta-2-like [K04813]
  chrnb4 (119224259): nicotinic acetylcholine receptor beta-4 [K04815]
  119212831: 5-hydroxytryptamine receptor 3A-like [K04819]
  119213111: 5-hydroxytryptamine receptor 3A-like [K04819]
  119216634: 5-hydroxytryptamine receptor 3C-like [K04819]
  119217276: 5-hydroxytryptamine receptor 3A-like [K04819]
  119217277: 5-hydroxytryptamine receptor 3E-like [K04819]
  119220198: 5-hydroxytryptamine receptor 3A-like [K04819]
  134107880: 5-hydroxytryptamine receptor 3A-like [K04819]
  slc6a1b (119194199): solute carrier family 6 (neurotransmitter transporter, GABA) member 1 [K05034]
  119211465: solute carrier family 6 (neurotransmitter transporter, GABA) member 1 [K05034]
  119221976: solute carrier family 6 (neurotransmitter transporter, GABA) member 1 [K05034]
  slc6a2 (119226509): solute carrier family 6 (neurotransmitter transporter, noradrenalin) member 2 [K05035]
  slc6a3 (119198149): solute carrier family 6 (neurotransmitter transporter, dopamine) member 3 [K05036]
  slc6a4a (119209009): solute carrier family 6 (neurotransmitter transporter, serotonin) member 4 [K05037]
  slc6a4b (119225192): solute carrier family 6 (neurotransmitter transporter, serotonin) member 4 [K05037]
  slc6a5 (119198108): solute carrier family 6 (neurotransmitter transporter, glycine) member 5/9 [K05038]
  slc6a9 (119209867): solute carrier family 6 (neurotransmitter transporter, glycine) member 5/9 [K05038]
  slc6a11b (119194198): solute carrier family 6 (neurotransmitter transporter, GABA) member 11 [K05044]
  119209256: sodium- and chloride-dependent GABA transporter 2-like [K05045]
  gabra6a (119210546): gamma-aminobutyric acid receptor subunit alpha [K05175]
  119210759: gamma-aminobutyric acid receptor subunit alpha [K05175]
  gabra4 (119210777): gamma-aminobutyric acid receptor subunit alpha [K05175]
  gabra3 (119215217): gamma-aminobutyric acid receptor subunit alpha [K05175]
  gabra1 (119215365): gamma-aminobutyric acid receptor subunit alpha [K05175]
  gabra6b (119215936): gamma-aminobutyric acid receptor subunit alpha [K05175]
  gabra5 (119216459): gamma-aminobutyric acid receptor subunit alpha [K05175]
  119222915: gamma-aminobutyric acid receptor subunit alpha [K05175]
  gabrb2a (119210545): gamma-aminobutyric acid receptor subunit beta [K05181]
  119215935: gamma-aminobutyric acid receptor subunit beta [K05181]
  gabrb3 (119216458): gamma-aminobutyric acid receptor subunit beta [K05181]
  119222898: gamma-aminobutyric acid receptor subunit beta [K05181]
  gabrb1 (119227232): gamma-aminobutyric acid receptor subunit beta [K05181]
  gabrd (119222202): gamma-aminobutyric acid receptor subunit delta [K05184]
  119215366: gamma-aminobutyric acid receptor subunit gamma [K05186]
  gabrg2 (119215367): gamma-aminobutyric acid receptor subunit gamma [K05186]
  119217015: gamma-aminobutyric acid receptor subunit gamma [K05186]
  gabrg1 (119227295): gamma-aminobutyric acid receptor subunit gamma [K05186]
  gabrp (119210307): gamma-aminobutyric acid receptor subunit pi [K05189]
  gabrzb (119214387): gamma-aminobutyric acid receptor subunit pi [K05189]
  119195262: gamma-aminobutyric acid receptor subunit rho-1-like [K05190]
  gabrb4 (119215770): gamma-aminobutyric acid receptor subunit theta [K05192]
  glra1 (119210637): glycine receptor alpha-1 [K05193]
  119217820: glycine receptor alpha-3 [K05195]
  glrbb (119210997): glycine receptor beta [K05196]
  119217818: glycine receptor beta [K05196]
  gria1a (119211644): glutamate receptor 1 [K05197]
  119215300: glutamate receptor 1 [K05197]
  gria2b (119210202): glutamate receptor 2 [K05198]
  119218641: glutamate receptor 2 [K05198]
  gria4a (119195943): glutamate receptor 4 [K05200]
  119215076: glutamate receptor 4 [K05200]
  grik1a (119215686): glutamate receptor, ionotropic kainate 1 [K05201]
  119218973: glutamate receptor, ionotropic kainate 1 [K05201]
  119194589: glutamate receptor, ionotropic kainate 2 [K05202]
  grik2 (119197390): glutamate receptor, ionotropic kainate 2 [K05202]
  grik3 (119197416): glutamate receptor, ionotropic kainate 3 [K05203]
  grik4 (119216762): glutamate receptor, ionotropic kainate 4 [K05204]
  grik5 (119196978): glutamate receptor, ionotropic kainate 5 [K05205]
  119218930: glutamate receptor, ionotropic kainate 5 [K05205]
  grin1b (119225168): glutamate receptor ionotropic, NMDA 1 [K05208]
  grin1a (119226244): glutamate receptor ionotropic, NMDA 1 [K05208]
  grin2aa (119219816): glutamate receptor ionotropic, NMDA 2A [K05209]
  grin2bb (119217390): glutamate receptor ionotropic, NMDA 2B [K05210]
  grin2ba (119220444): glutamate receptor ionotropic, NMDA 2B [K05210]
  119212985: glutamate receptor ionotropic, NMDA 2C [K05211]
  grin2ca (119219909): glutamate receptor ionotropic, NMDA 2C [K05211]
  grin2db (119198239): glutamate receptor ionotropic, NMDA 2D [K05212]
  grin2da (119218917): glutamate receptor ionotropic, NMDA 2D [K05212]
  grin3a (119227056): glutamate receptor ionotropic, NMDA 3A [K05213]
  grin3bb (119216955): glutamate receptor ionotropic, NMDA 3B [K05214]
  119227235: glutamate receptor ionotropic, NMDA 3B [K05214]
  p2rx2 (119225542): P2X purinoceptor 2 [K05216]
  p2rx3a (119211149): P2X purinoceptor 3 [K05217]
  119217586: P2X purinoceptor 3 [K05217]
  119225134: P2X purinoceptor 4 [K05218]
  119214441: P2X purinoceptor 5 [K05219]
  p2rx5 (119215041): P2X purinoceptor 5 [K05219]
  agrp (119194028): agouti related protein [K05231]
  asip2b (119202504): agouti related protein [K05231]
  tac3a (119223438): tachykinin 3 [K05240]
  si:ch211-131k2.2 (119213380): tachykinin 4 [K05241]
  slc1a2b (119195610): solute carrier family 1 (glial high affinity glutamate transporter), member 2 [K05613]
  119229738: solute carrier family 1 (glial high affinity glutamate transporter), member 2 [K05613]
  slc1a3a (119225217): solute carrier family 1 (glial high affinity glutamate transporter), member 3 [K05614]
  119226589: solute carrier family 1 (glial high affinity glutamate transporter), member 3 [K05614]
  slc1a6 (119216798): solute carrier family 1 (high affinity glutamate/aspartate transporter), member 6 [K05617]
  slc1a7a (119209431): solute carrier family 1 (glutamate transporter), member 7 [K05618]
  slc1a7b (119216863): solute carrier family 1 (glutamate transporter), member 7 [K05618]
  119217269: solute carrier family 1 (glutamate transporter), member 7 [K05618]
  slc1a8b (119227586): solute carrier family 1 (glutamate transporter), member 7 [K05618]
  119214215: dopamine receptor D5 [K05840]
  drd5a (119230192): dopamine receptor D5 [K05840]
  119194530: phosphatidylinositol phospholipase C, beta [K05858; EC 3.1.4.11]
  plcb1l (119194531): 1-phosphatidylinositol 4,5-bisphosphate phosphodiesterase beta-1 [K05858; EC 3.1.4.11]
  plcb1 (119214401): 1-phosphatidylinositol 4,5-bisphosphate phosphodiesterase beta-1 [K05858; EC 3.1.4.11]
  plcb3 (119222111): 1-phosphatidylinositol 4,5-bisphosphate phosphodiesterase beta-3 isoform X1 [K05858; EC 3.1.4.11]
  plcb2 (119227921): 1-phosphatidylinositol 4,5-bisphosphate phosphodiesterase beta-2 [K05858; EC 3.1.4.11]
  gnb3a (119197260): guanine nucleotide-binding protein G(I)/G(S)/G(T) subunit beta-3 [K07825]
  gnb3b (119218995): guanine nucleotide-binding protein G(I)/G(S)/G(T) subunit beta-3 [K07825]
  119227540: guanine nucleotide-binding protein G(I)/G(S)/G(O) subunit gamma-2 [K07826]
  119209156: adenylate cyclase type 1-like isoform X1 [K08041; EC 4.6.1.1]
  adcy2a (119197448): adenylate cyclase 2 [K08042; EC 4.6.1.1]
  119219461: adenylate cyclase 2 [K08042; EC 4.6.1.1]
  119194580: adenylate cyclase 3 [K08043; EC 4.6.1.1]
  adcy3a (119197445): adenylate cyclase 3 [K08043; EC 4.6.1.1]
  adcy5 (119228462): adenylate cyclase 5 [K08045; EC 4.6.1.1]
  119222278: adenylate cyclase type 6-like [K08046; EC 4.6.1.1]
  adcy7 (119226484): adenylate cyclase 7 [K08047; EC 4.6.1.1]
  si:dkey-206f10.1 (119194976): adenylate cyclase 8 [K08048; EC 4.6.1.1]
  adcy8 (119209002): adenylate cyclase 8 [K08048; EC 4.6.1.1]
  adcy9a (119218113): adenylate cyclase 9 [K08049; EC 4.6.1.1]
  119220190: adenylate cyclase 9 [K08049; EC 4.6.1.1]
  slc18a2 (119214648): MFS transporter, DHA1 family, solute carrier family 18 (vesicular amine transporter), member A1/2 [K08155]
  119220574: MFS transporter, DHA1 family, solute carrier family 18 (vesicular amine transporter), member A1/2 [K08155]
  119225242: MFS transporter, DHA1 family, solute carrier family 18 (vesicular amine transporter), member A1/2 [K08155]
  119228811: P2Y purinoceptor 13-like [K08388]
  slc17a6b (119195309): MFS transporter, ACS family, solute carrier family 17 (sodium-dependent inorganic phosphate cotransporter), member 6/7/8 [K12302]
  slc17a8 (119195457): MFS transporter, ACS family, solute carrier family 17 (sodium-dependent inorganic phosphate cotransporter), member 6/7/8 [K12302]
  slc17a6a (119196274): MFS transporter, ACS family, solute carrier family 17 (sodium-dependent inorganic phosphate cotransporter), member 6/7/8 [K12302]
  119212781: MFS transporter, ACS family, solute carrier family 17 (sodium-dependent inorganic phosphate cotransporter), member 6/7/8 [K12302]
  slc17a7a (119220133): MFS transporter, ACS family, solute carrier family 17 (sodium-dependent inorganic phosphate cotransporter), member 6/7/8 [K12302]
  119222422: MFS transporter, ACS family, solute carrier family 17 (sodium-dependent inorganic phosphate cotransporter), member 9 [K12303]
  slc17a9b (119222674): MFS transporter, ACS family, solute carrier family 17 (sodium-dependent inorganic phosphate cotransporter), member 9 [K12303]
  119211319: high-affinity choline transporter 1-like [K14387]
  slc18a3b (119213394): MFS transporter, DHA1 family, solute carrier family 18 (vesicular acetylcholine transporter), member A3 [K14636]
  slc18a3a (119214552): MFS transporter, DHA1 family, solute carrier family 18 (vesicular acetylcholine transporter), member A3 [K14636]
  slc32a1 (119193960): solute carrier family 32 (vesicular inhibitory amino acid transporter) [K15015]
  119195313: solute carrier family 32 (vesicular inhibitory amino acid transporter) [K15015]
  119223430: solute carrier family 32 (vesicular inhibitory amino acid transporter) [K15015]
  pdyn (119199512): proenkephalin B (prodynorphin) [K15840]
  119217370: classical protein kinase C beta type [K19662; EC 2.7.11.13]
  prkcg (119198242): protein kinase C gamma type [K19663; EC 2.7.11.13]
  ogfrl1 (119214579): opioid growth factor receptor [K27951]
  119221989: opioid growth factor receptor [K27951]
